Organism: Punica granatum
Source: MapMan bin assignment (PLAZA 5.0)

Genes assigned to this bin (8):
PGR119G1507, PGR119G2230, PGR102G1275, PGR031G1784, PGR142G2393, PGR042G1034, PGR119G1775, PGR083G2679

MapMan bin: Redox homeostasis > controlled reactive oxygen generation > NADPH-oxidase (Rboh)
Identifier: 10.1.1
Parent bin: Redox homeostasis > controlled reactive oxygen generation
